Thiamine metabolism in Clostridium sulfidigenes 113A c1
Subsystem of AGORA2 Clostridium sulfidigenes 113A c1, a genome-scale metabolic model of Clostridium sulfidigenes 113A c1, version 2.01. It holds 8 reactions and 14 genes.

- 5-amino-1-(5-phospho-D-ribosyl)imidazole + H2O => 4-Amino-5-hydroxymethyl-2-methylpyrimidine + glycolaldehyde + 0.5 O2 + phosphate in the cytosol. 4-amino-5-hydroxymethyl-2-methylpyrimidine synthetase, encoded by IO99_RS06635.
- 4-Amino-5-hydroxymethyl-2-methylpyrimidine + ATP => 4-Amino-2-methyl-5-phosphomethylpyrimidine + ADP + H+ in the cytosol. hydroxymethylpyrimidine kinase (ATP) (EC 2.7.1.49), encoded by IO99_RS12130.
- 4-Amino-2-methyl-5-phosphomethylpyrimidine + ATP => 2-Methyl-4-amino-5-hydroxymethylpyrimidine diphosphate + ADP in the cytosol. phosphomethylpyrimidine kinase (EC 2.7.4.7), encoded by IO99_RS12130.
- 2-Methyl-4-amino-5-hydroxymethylpyrimidine diphosphate + 4-Methyl-5-(2-phosphoethyl)-thiazole + H+ => Diphosphate + Thiamin monophosphate in the cytosol. thiamine-phosphate diphosphorylase (EC 2.5.1.3), encoded by IO99_RS12135 or IO99_RS12190.
- 5-amino-1-(5-phospho-D-ribosyl)imidazole + H2O + NAD+ => 4-Amino-2-methyl-5-phosphomethylpyrimidine + 2 Formate + 3 H+ + NADH in the cytosol. 4-amino-2-methyl-5-phosphomethylpyrimidine synthetase, no gene assigned.
- 4-Methyl-5-(2-hydroxyethyl)-thiazole + ATP => 4-Methyl-5-(2-phosphoethyl)-thiazole + ADP + H+ in the cytosol. hydroxyethylthiazole kinase (EC 2.7.1.50), encoded by IO99_RS17580.
- ATP + L-cysteine + 1-deoxy-D-xylulose 5-phosphate + L-tyrosine => 4-Hydroxy-benzyl alcohol + 4-Methyl-5-(2-phosphoethyl)-thiazole + L-alanine + AMP + CO2 + H2O + H+ + Diphosphate in the cytosol. thiazole phosphate synthesis, encoded by unknown genes and IO99_RS12205 and unknown gene and (IO99_RS10715 or IO99_RS05290 or IO99_RS02160 or IO99_RS10705 or IO99_RS16700 or IO99_RS16860) and IO99_RS12200.
- ATP + Thiamin => AMP + H+ + Thiamine diphosphate in the cytosol. Thiamin Pyrophosphokinase (Ec 2.7.6.2), encoded by IO99_RS09345.

Genes: IO99_RS06635, IO99_RS17580, IO99_RS12130, IO99_RS12205, IO99_RS10715, IO99_RS05290, IO99_RS02160, IO99_RS10705, IO99_RS16700, IO99_RS16860, IO99_RS12200, IO99_RS09345, IO99_RS12135, IO99_RS12190